Organism: Davidia involucrata
Source: MapMan bin assignment (PLAZA 5.0)

Genes assigned to this bin (6):
Dinv16639, Dinv19955, Dinv24550, Dinv34160, Dinv37052, Dinv38698

MapMan bin: External stimuli response > light > UV-A/blue light > phototropin-mediated photoperception > phototropin signalling factor (PKS)
Identifier: 26.1.2.2.3
Parent bin: External stimuli response > light > UV-A/blue light > phototropin-mediated photoperception
